GMP biosynthesis in Paraburkholderia sediminicola

Class: Purine metabolism. Proteins placed by automatic annotation (unreviewed entries).

Sub-pathway: GMP from XMP (L-Gln route)
Step 1 of 1: GMP synthase (glutamine-hydrolyzing) (EC 6.3.5.2). Genes: guaA (LMG24238_05398, A0A6J5C5C9)
  XMP + L-glutamine + ATP + H2O = GMP + L-glutamate + AMP + diphosphate + 2 H(+) [RHEA:11680]
